Organism: Borrelia recurrentis A1. Proteins placed by automatic annotation (unreviewed entries).

Sub-pathway: AMP from IMP
Step 2 of 2: adenylosuccinate lyase (EC 4.3.2.2). Genes: purB (BRE_424, B5RRN0)
  (2S)-2-[5-amino-1-(5-phospho-beta-D-ribosyl)imidazole-4-carboxamido]succinate = 5-amino-1-(5-phospho-beta-D-ribosyl)imidazole-4-carboxamide + fumarate [RHEA:23920]
  N(6)-(1,2-dicarboxyethyl)-AMP = fumarate + AMP [RHEA:16853]

Pathway: AMP biosynthesis via de novo pathway (purine metabolism) in Borrelia recurrentis A1.
